Aromatic amino acid biosynthesis in Marixanthomonas SCSIO 43207

Genome GCF_019904255.1 (Bacteroidota); 15 of 23 orthologous groups present.

- AroGA, 3-deoxy-D-arabino-heptulosonate 7-phosphate (DAHP) synthase (COG2876; EC 2.5.1.54): INR76_RS01730 (WP_223108948.1, 360 aa)
- AroB, 3-dehydroquinate synthetase (COG0337; EC 4.2.3.4): INR76_RS11470 (WP_223108103.1, 357 aa)
- AroQ, 3-dehydroquinate dehydratase (COG0757; EC 4.2.1.10): INR76_RS10335 (WP_223107874.1, 139 aa)
- AroE, Shikimate 5-dehydrogenase (COG0169; EC 1.1.1.25): INR76_RS13345 (WP_223108449.1, 243 aa)
- AroK, Shikimate kinase (COG0703; EC 2.7.1.71): INR76_RS12830 (WP_223108351.1, 173 aa)
- AroA, 5-enolpyruvylshikimate-3-phosphate synthase (COG0128; EC 2.5.1.19): INR76_RS01695 (WP_223108941.1, 410 aa)
- AroC, Chorismate synthase (COG0082; EC 4.2.3.5): INR76_RS10550 (WP_223107927.1, 354 aa)
- PheA, Chorismate mutase (COG1605; EC 5.4.99.5): INR76_RS01730 (WP_223108948.1, 360 aa)
- TrpE, Anthranilate/para-aminobenzoate synthases component I (COG0147): INR76_RS07550 (WP_223107304.1, 465 aa), INR76_RS10070 (WP_223107799.1, 430 aa)
- PabA, Anthranilate/para-aminobenzoate synthase component II (glutamine amidotransferase) (COG0512): INR76_RS07545 (WP_223107303.1, 188 aa)
- TrpD, Anthranilate phosphoribosyltransferase glycosyltransferase domain (COG0547; EC 2.4.2.18): INR76_RS00985 (WP_223108764.1, 332 aa)
- TrpF, Phosphoribosylanthranilate isomerase (COG0135; EC 5.3.1.24): INR76_RS00995 (WP_223108767.1, 203 aa)
- TrpC, Indole-3-glycerol phosphate synthase (COG0134; EC 4.1.1.48): INR76_RS00990 (WP_223108766.1, 259 aa)
- TrpA, Tryptophan synthase alpha chain (COG0159; EC 4.2.1.20): INR76_RS01005 (WP_223108769.1, 253 aa)
- TrpB, Tryptophan synthase beta chain (COG0133; EC 4.2.1.20): INR76_RS01000 (WP_223108768.1, 393 aa)
Not found in this genome: AroG1 (COG0722), AroG2 (COG3200), AroD (COG0710), AroK2 (COG1685), AroH (COG4401), PheA2 (COG0077), TyrA (COG0287), TrpB2 (COG1350)
